A KEGG organism pathway
Organism: Sulfurospirillum multivorans (Prokaryotes > Bacteria > Campylobacterota > Sulfurospirillum)
The steps and any description are KEGG's general ones. This genome's genes are matched to them by orthology.

Genes:
* htpG (SMUL_2014): molecular chaperone HtpG [K04079]
* SMUL_0547: HSP20 family protein [K13993]

Name of this pathway: Protein processing in endoplasmic reticulum - Sulfurospirillum multivorans
KEGG pathway smul04141
Class: Genetic Information Processing > Folding, sorting and degradation

The endoplasmic reticulum (ER) is a subcellular organelle where proteins are folded with the help of lumenal chaperones. Newly synthesized peptides enter the ER via the sec61 pore and are glycosylated. Correctly folded proteins are packaged into transport vesicles that shuttle them to the Golgi complex. Misfolded proteins are retained within the ER lumen in complex with molecular chaperones. Proteins that are terminally misfolded bind to BiP and are directed toward degradation through the proteasome in a process called ER-associated degradation (ERAD). Accumulation of misfolded proteins in the ER causes ER stress and activates a signaling pathway called the unfolded protein response (UPR). In certain severe situations, however, the protective mechanisms activated by the UPR are not sufficient to restore normal ER function and cells die by apoptosis.
